Epstein-Barr virus infection - Dasypus novemcinctus (nine-banded armadillo)
KEGG pathway dnm05169
Organism: Dasypus novemcinctus (nine-banded armadillo) (Eukaryotes > Animals > Mammals > other Eutheria)
Projected from a reference pathway through KEGG orthologs, so not all of it need apply to this organism.
Class: Human Diseases > Infectious disease: viral

Epstein-Barr virus (EBV) is a gamma-herpes virus that widely infects human populations predominantly at an early age but remains mostly asymptomatic. EBV has been linked to a wide spectrum of human malignancies, including nasopharyngeal carcinoma and other hematologic cancers, like Hodgkin's lymphoma, Burkitt's lymphoma (BL), B-cell immunoblastic lymphoma in HIV patients, and posttransplant-associated lymphoproliferative diseases.  EBV has the unique ability to establish life-long latent infection in primary human B lymphocytes. During latent infection, EBV expresses a small subset of genes, including 6 nuclear antigens (EBNA-1, -2, -3A, -3B, -3C, and -LP), 3 latent membrane proteins (LMP-1, -2A, and -2B), 2 small noncoding RNAs (EBER-1 and 2). On the basis of these latent gene expression, three different latency patterns associated with the types of cancers are recognized.

[Interactions and regulation (reference wiring, genes placed by orthology)]
- Key: -> activation, -| inhibition, => induced expression, =| repressed expression, --- binding, -+- dissociation, ..> indirect effect, -/- lost interaction, ... state change.
- TLR2 -> MYD88
- MYD88 -> IRAK4/IRAK1
- IRAK4/IRAK1 -> TAB1/TAB2
- NFKB1/RELA -+- NFKBIB/NFKBIA
- NFKB1/RELA => TNF; IL6/101429481 [IL6]
- FAS -> FADD
- FADD -> CASP8
- CASP8 -> CASP3; BID
- BID -> BAX/BAK1
- BAX/BAK1 -> CYCS group (CYCS, 101413908 [CYC], 101416149 [CYC], 101433110 [CYC], 101442884 [CYC], 111759729 [CYC], 111763660 [CYC], 111764560 [CYC]) (indirect effect)
- CYCS group -> APAF1
- APAF1 -> CASP9
- CASP9 -> CASP3
- EIF2AK2 -> FADD
- RIGI -> 101422140 [MAVS]
- 101422140 [MAVS] -> the complex of TRAF6 + MAP3K7 + TAB1/TAB2; TRAF3
- the complex of TRAF6 + MAP3K7 + TAB1/TAB2 -> CHUK/IKBKB/IKBKG (phosphorylation)
- CHUK/IKBKB/IKBKG phosphorylates NFKBIB/NFKBIA
- TRAF3 -> the complex of TBK1 + IKBKE
- the complex of TBK1 + IKBKE -> IRF7; IRF3 (phosphorylation)
- IRF3 => 101418868 [IFNA] group (101418868 [IFNA], 101419317 [IFNA], 101419758 [IFNA], 101425111 [IFNA], 101432987 [IFNA], 101447879 [IFNA]); IFNB1
- IRF7 => 101418868 [IFNA] group; IFNB1
- IFNB1 group (IFNB1, 101418868 [IFNA], 101419317 [IFNA], 101419758 [IFNA], 101425111 [IFNA], 101432987 [IFNA], 101447879 [IFNA]) -> IFNAR1/IFNAR2
- IFNAR1/IFNAR2 -> JAK1; TYK2
- JAK1 -> the complex of STAT1 + STAT2 + IRF9
- the complex of STAT1 + STAT2 + IRF9 => EIF2AK2; OAS1; IRF7; CXCL10; ISG15
- TYK2 -> the complex of STAT1 + STAT2 + IRF9
- the complex of TAP1/TAP2 + TAPBP --- the complex of PDIA3 + CALR/101439276 [CALR]
- the complex of PDIA3 + CALR/101439276 [CALR] --- 101411165 [MHC1] group (101411165 [MHC1], 101411454 [MHC1], 101411831 [MHC1], 101412139 [MHC1], 101412468 [MHC1], 101412608 [MHC1], 101412902 [MHC1], 101413764 [MHC1], 101414493 [MHC1], 101415212 [MHC1], 101415391 [MHC1], 101415823 [MHC1], 101415824 [MHC1], 101418741 [MHC1], 101419419 [MHC1], 101420800 [MHC1], 101421532 [MHC1], 101422259 [MHC1], 101422560 [MHC1], 101422917 [MHC1], 101424334 [MHC1], 101424781 [MHC1], 101426756 [MHC1], 101427038 [MHC1], 101427325 [MHC1], 101428513 [MHC1], 101428809 [MHC1], 101430113 [MHC1], 101430252 [MHC1], 101432034 [MHC1], 101432742 [MHC1], 101435448 [MHC1], 101435675 [MHC1], 101437850 [MHC1], 101438484 [MHC1], 101439095 [MHC1], 101439136 [MHC1], 101439564 [MHC1], 101441690 [MHC1], 101442251 [MHC1], 101442557 [MHC1], 101442654 [MHC1], 101442691 [MHC1], 101442840 [MHC1], 101444673 [MHC1], 101444704 [MHC1], 101445227 [MHC1], 101446223 [MHC1], 101447227 [MHC1], 105744147 [MHC1], 111758663 [MHC1])
- 101411165 [MHC1] group --- B2M
- the complex of SIN3A + SAP30L/SAP30 + CIRSR + NCOR2 + HDAC1/HDAC2 -| RBPJL/RBPJ
- RBPJL/RBPJ => HES1; RUNX3; MYC
- USP7 -> TP53
- TP53 => CDKN1A; GADD45A/GADD45G/GADD45B; BAX; BAK1; DDB2; POLK
- TRAF3/TRAF5 -> PIK3CB group (PIK3CB, PIK3CD, PIK3CA, PIK3R3, PIK3R2, PIK3R1); MAP3K14 (indirect effect)
- MAP3K14 -> CHUK (phosphorylation)
- CHUK -> RELB/NFKB2 (phosphorylation)
- RELB/NFKB2 => ENTPD3/ENTPD1/ENTPD8; CD40; CD44; ITGAL; ICAM1; VIM; TNFAIP3; BCL2
- PIK3CB group -> Phosphatidylinositol-3,4,5-trisphosphate
- Phosphatidylinositol-3,4,5-trisphosphate -> AKT2/AKT3/AKT1
- NFKB1/RELA => ENTPD3/ENTPD1/ENTPD8; CD40; CD44; ITGAL; ICAM1; VIM; TNFAIP3; BCL2
- MDM2 -| TP53 (ubiquitination)
- TRADD -> MAP3K14 (indirect effect)
- TRADD -> the complex of TRAF6 + TAB1/TAB2 + MAP3K7; the complex of TRAF2 + RIPK1
- the complex of TRAF2 + RIPK1 -> MAP2K6
- MAP2K6 -> MAPK12 group (MAPK12, MAPK11, MAPK14, MAPK13) (phosphorylation)
- MAPK12 group -> JUN (phosphorylation)
- JUN => ENTPD3/ENTPD1/ENTPD8; CD40; CD44; ITGAL; ICAM1; VIM; TNFAIP3; BCL2
- MAP3K7 -> CHUK/IKBKB/IKBKG; MAP2K4/MAP2K7 (phosphorylation)
- MAP2K4/MAP2K7 -> MAPK10/MAPK8/MAPK9 (phosphorylation)
- MAPK10/MAPK8/MAPK9 -> JUN (phosphorylation)
- NEDD4 -| LYN; SYK (ubiquitination)
- SYK -> PIK3CB group
- PIK3CB group -> RAC1
- LYN -> PIK3CB group
- JAK3 -> the complex of STAT1 + STAT3
- SKP2 -| CDKN1B (ubiquitination)
- CDKN1B -| the complex of CDK4/CDK6 + CCND1/CCND2/CCND3; the complex of CDK2 + CCNA1 group (CCNA1, CCNA2, CCNE1, CCNE2)
- the complex of CDK2 + CCNA1 group phosphorylates RB1
- RB1 -+- E2F2/E2F3
- the complex of CDK4/CDK6 + CCND1/CCND2/CCND3 phosphorylates RB1
- CDKN1A -| the complex of CDK4/CDK6 + CCND1/CCND2/CCND3; the complex of CDK2 + CCNA1 group
- SKP2 -> RB1 (ubiquitination)
- 101423469 [IGH] -> LYN; SYK
- SYK -> the complex of BTK + BLNK
- SYK -> SYK (indirect effect)
- the complex of BTK + BLNK -> PLCG2
- PLCG2 -> D-myo-Inositol 1,4,5-trisphosphate
- LYN -> the complex of BTK + BLNK
- LYN -> LYN (indirect effect)

[Genes]
- PIK3CB (101426945): phosphatidylinositol 4,5-bisphosphate 3-kinase catalytic subunit beta isoform [K00922; EC 2.7.1.153]
- PIK3CD (101443761): phosphatidylinositol 4,5-bisphosphate 3-kinase catalytic subunit delta isoform isoform X1 [K00922; EC 2.7.1.153]
- PIK3CA (101444276): phosphatidylinositol 4,5-bisphosphate 3-kinase catalytic subunit alpha isoform [K00922; EC 2.7.1.153]
- ENTPD3 (101412553): ectonucleoside triphosphate diphosphohydrolase 3 [K01510; EC 3.6.1.5]
- ENTPD1 (101437959): ectonucleoside triphosphate diphosphohydrolase 1 isoform X2 [K01510; EC 3.6.1.5]
- ENTPD8 (101440603): ectonucleoside triphosphate diphosphohydrolase 8 [K01510; EC 3.6.1.5]
- APAF1 (101432735): apoptotic protease-activating factor 1 isoform X2 [K02084]
- CDK4 (101416305): cyclin-dependent kinase 4 [K02089; EC 2.7.11.22]
- CDK6 (101429916): cyclin-dependent kinase 6 [K02091; EC 2.7.11.22]
- BAX (101432154): apoptosis regulator BAX [K02159]
- BCL2 (101445333): apoptosis regulator Bcl-2 isoform X1 [K02161]
- CASP3 (101441936): caspase-3 isoform X1 [K02187; EC 3.4.22.56]
- CDK2 (101413678): cyclin-dependent kinase 2 [K02206; EC 2.7.11.22]
- FADD (101415698): FAS-associated death domain protein [K02373]
- NFKB1 (101437556): LOW QUALITY PROTEIN: nuclear factor NF-kappa-B p105 subunit [K02580]
- NFKBIB (101425701): NF-kappa-B inhibitor beta [K02581]
- PIK3R3 (101423744): phosphatidylinositol 3-kinase regulatory subunit gamma [K02649]
- PIK3R2 (101433347): phosphatidylinositol 3-kinase regulatory subunit beta [K02649]
- PIK3R1 (101435351): phosphatidylinositol 3-kinase regulatory subunit alpha isoform X1 [K02649]
- RIPK1 (101427202): receptor-interacting serine/threonine-protein kinase 1 [K02861; EC 2.7.11.1]
- PSMD2 (101432441): 26S proteasome non-ATPase regulatory subunit 2 [K03028]
- PSMD4 (101421174): 26S proteasome non-ATPase regulatory subunit 4 isoform X1 [K03029]
- PSMD14 (101420685): 26S proteasome non-ATPase regulatory subunit 14 [K03030]
- PSMD8 (101433348): 26S proteasome non-ATPase regulatory subunit 8 [K03031]
- PSMD1 (101423375): 26S proteasome non-ATPase regulatory subunit 1 [K03032]
- PSMD3 (101431882): 26S proteasome non-ATPase regulatory subunit 3 [K03033]
- PSMD12 (101420436): LOW QUALITY PROTEIN: 26S proteasome non-ATPase regulatory subunit 12 [K03035]
- PSMD11 (101439386): LOW QUALITY PROTEIN: 26S proteasome non-ATPase regulatory subunit 11 [K03036]
- PSMD6 (101431001): 26S proteasome non-ATPase regulatory subunit 6 [K03037]
- PSMD7 (101443291): 26S proteasome non-ATPase regulatory subunit 7 [K03038]
- PSMD13 (101415689): 26S proteasome non-ATPase regulatory subunit 13 [K03039]
- PSMC2 (101446378): 26S proteasome regulatory subunit 7 [K03061]
- PSMC1 (101416831): 26S proteasome regulatory subunit 4 [K03062]
- PSMC4 (101414631): 26S proteasome regulatory subunit 6B [K03063]
- PSMC6 (101428360): 26S proteasome regulatory subunit 10B [K03064]
- PSMC3 (101436834): 26S proteasome regulatory subunit 6A isoform X1 [K03065]
- PSMC5 (101445299): 26S protease regulatory subunit 8 [K03066]
- TNF (101420445): tumor necrosis factor [K03156]
- CD40 (101440382): tumor necrosis factor receptor superfamily member 5 [K03160]
- TRADD (101428737): tumor necrosis factor receptor type 1-associated DEATH domain protein [K03171]
- TRAF2 (101412100): TNF receptor-associated factor 2 [K03173; EC 2.3.2.27]
- TRAF3 (101437632): TNF receptor-associated factor 3 [K03174]
- TRAF6 (101438500): TNF receptor-associated factor 6 [K03175; EC 2.3.2.27]
- POLK (101423502): DNA polymerase kappa isoform X1 [K03511; EC 2.7.7.7]
- SKP2 (101439951): S-phase kinase-associated protein 2 isoform X1 [K03875]
- MYC (101411312): myc proto-oncogene protein isoform X1 [K04377]
- FAS (101413233): tumor necrosis factor receptor superfamily member 6 isoform X1 [K04390]
- RAC1 (101421086): LOW QUALITY PROTEIN: ras-related C3 botulinum toxin substrate 1 [K04392]
- CASP8 (101432853): caspase-8 [K04398; EC 3.4.22.61]
- CASP9 (101432519): caspase-9 [K04399; EC 3.4.22.62]
- GADD45A (101418819): growth arrest and DNA damage-inducible protein GADD45 alpha [K04402]
- GADD45G (101439228): growth arrest and DNA damage-inducible protein GADD45 gamma [K04402]
- GADD45B (101447415): growth arrest and DNA damage-inducible protein GADD45 beta [K04402]
- TAB1 (101412966): TGF-beta-activated kinase 1 and MAP3K7-binding protein 1 isoform X1 [K04403]
- TAB2 (101447376): TGF-beta-activated kinase 1 and MAP3K7-binding protein 2 isoform X1 [K04404]
- MAP3K7 (101416090): mitogen-activated protein kinase kinase kinase 7 isoform X1 [K04427; EC 2.7.11.25]
- MAP2K4 (101415898): dual specificity mitogen-activated protein kinase kinase 4 isoform X1 [K04430; EC 2.7.12.2]
- MAP2K7 (101420451): dual specificity mitogen-activated protein kinase kinase 7 isoform X1 [K04431; EC 2.7.12.2]
- MAP2K6 (101431376): dual specificity mitogen-activated protein kinase kinase 6 [K04433; EC 2.7.12.2]
- MAPK10 (101416102): mitogen-activated protein kinase 10 isoform X1 [K04440; EC 2.7.11.24]
- MAPK8 (101421932): mitogen-activated protein kinase 8 isoform X1 [K04440; EC 2.7.11.24]
- MAPK9 (101423710): mitogen-activated protein kinase 9 [K04440; EC 2.7.11.24]
- MAPK12 (101415496): mitogen-activated protein kinase 12 isoform X2 [K04441; EC 2.7.11.24]
- MAPK11 (101416217): mitogen-activated protein kinase 11 isoform X1 [K04441; EC 2.7.11.24]
- MAPK14 (101425795): mitogen-activated protein kinase 14 isoform X1 [K04441; EC 2.7.11.24]
- MAPK13 (101426841): mitogen-activated protein kinase 13 isoform X2 [K04441; EC 2.7.11.24]
- JUN (101412001): transcription factor AP-1 [K04448]
- TP53 (101416069): cellular tumor antigen p53 [K04451]
- AKT2 (101419022): RAC-beta serine/threonine-protein kinase isoform X1 [K04456; EC 2.7.11.1]
- AKT3 (101428799): RAC-gamma serine/threonine-protein kinase isoform X1 [K04456; EC 2.7.11.1]
- AKT1 (101445813): RAC-alpha serine/threonine-protein kinase [K04456; EC 2.7.11.1]
- MAP3K14 (101428001): mitogen-activated protein kinase kinase kinase 14 [K04466; EC 2.7.11.25]
- CHUK (101429772): inhibitor of nuclear factor kappa-B kinase subunit alpha isoform X1 [K04467; EC 2.7.11.10]
- NFKB2 (101413963): nuclear factor NF-kappa-B p100 subunit [K04469]
- CCND1 (101420648): G1/S-specific cyclin-D1 [K04503]
- STAT3 (101444225): signal transducer and activator of transcription 3 isoform X1 [K04692]
- IRF9 (101445939): interferon regulatory factor 9 [K04693]
- BID (101438266): BH3-interacting domain death agonist isoform X1 [K04726]
- MYD88 (101431630): LOW QUALITY PROTEIN: myeloid differentiation primary response protein MyD88 [K04729]
- IRAK1 (101419116): interleukin-1 receptor-associated kinase 1 [K04730; EC 2.7.11.1]
- IRAK4 (101411653): interleukin-1 receptor-associated kinase 4 isoform X1 [K04733; EC 2.7.11.1]
- NFKBIA (101412730): LOW QUALITY PROTEIN: NF-kappa-B inhibitor alpha [K04734]
- RELA (101417885): transcription factor p65 [K04735]
- IFNAR1 (101425952): interferon alpha/beta receptor 1 [K05130]
- IFNAR2 (101426836): interferon alpha/beta receptor 2 isoform X1 [K05131]
- 101429481: interleukin 6 [K05405]
- IL6 (101443963): interleukin-6 [K05405]
- TBK1 (101429820): serine/threonine-protein kinase TBK1 [K05410; EC 2.7.11.10]
- IRF3 (101415954): interferon regulatory factor 3 [K05411]
- 101418868: interferon alpha [K05414]
- 101419317: interferon alpha [K05414]
- 101419758: interferon alpha [K05414]
- 101425111: interferon alpha [K05414]
- 101432987: interferon alpha [K05414]
- 101447879: interferon alpha [K05414]
- IFNB1 (101410923): interferon beta [K05415]
- TAP1 (101433457): antigen peptide transporter 1 [K05653; EC 7.4.2.14]
- TAP2 (101423323): antigen peptide transporter 2 [K05654; EC 7.4.2.14]
- ITGAL (101429504): integrin alpha-L [K05718]
- LYN (101429842): tyrosine-protein kinase Lyn isoform X1 [K05854; EC 2.7.10.2]
- SYK (101438211): tyrosine-protein kinase SYK isoform X2 [K05855; EC 2.7.10.2]
- PLCG2 (101428386): LOW QUALITY PROTEIN: 1-phosphatidylinositol 4,5-bisphosphate phosphodiesterase gamma-2 [K05859; EC 3.1.4.11]
- RBPJL (101418842): recombining binding protein suppressor of hairless-like protein [K06053]
- RBPJ (101431819): recombining binding protein suppressor of hairless isoform X2 [K06053]
- HES1 (101447133): LOW QUALITY PROTEIN: transcription factor HES-1 [K06054]
- SNW1 (101410837): SNW domain-containing protein 1 [K06063]
- NCOR2 (101435863): nuclear receptor corepressor 2 [K06065]
- CIRSR (101411153): CBF1 interacting corepressor [K06066]
- HDAC1 (101425169): histone deacetylase 1 [K06067; EC 3.5.1.98]
- HDAC2 (101431300): histone deacetylase 2 [K06067; EC 3.5.1.98]
- CD44 (101420398): CD44 antigen [K06256]
- CD3D (101413471): T-cell surface glycoprotein CD3 delta chain [K06450]
- CD3E (101421796): T-cell surface glycoprotein CD3 epsilon chain [K06451]
- CD3G (101412450): T-cell surface glycoprotein CD3 gamma chain isoform X1 [K06452]
- CD247 (101425248): T-cell surface glycoprotein CD3 zeta chain isoform X1 [K06453]
- CD19 (101446368): B-lymphocyte antigen CD19 [K06465]
- ICAM1 (101427372): intercellular adhesion molecule 1 [K06490]
- RB1 (101441708): LOW QUALITY PROTEIN: retinoblastoma-associated protein [K06618]
- E2F3 (101421795): transcription factor E2F3 [K06620]
- CDKN1B (101424995): cyclin-dependent kinase inhibitor 1B [K06624]
- CDKN1A (101423941): cyclin-dependent kinase inhibitor 1 [K06625]
- CCNE1 (101411174): G1/S-specific cyclin-E1 [K06626]
- CCNE2 (101440851): G1/S-specific cyclin-E2 [K06626]
- CCNA1 (101434680): cyclin-A1 [K06627]
- CCNA2 (105744121): cyclin-A2 [K06627]
- MDM2 (101418463): E3 ubiquitin-protein ligase Mdm2 isoform X1 [K06643; EC 2.3.2.27]
- ADRM1 (101413566): LOW QUALITY PROTEIN: proteasomal ubiquitin receptor ADRM1 [K06691]
- 101411165: MHC class I antigen [K06751]
- 101411454: MHC class I antigen [K06751]
- 101411831: MHC class I antigen [K06751]
- 101412139: MHC class I antigen [K06751]
- 101412468: MHC class I antigen [K06751]
- 101412608: MHC class I antigen [K06751]
- 101412902: MHC class I antigen [K06751]
- 101413764: MHC class I antigen [K06751]
- 101414493: MHC class I antigen [K06751]
- 101415212: MHC class I antigen [K06751]
- 101415391: MHC class I antigen [K06751]
- 101415823: MHC class I antigen [K06751]
- 101415824: MHC class I antigen [K06751]
- 101418741: MHC class I antigen [K06751]
- 101419419: MHC class I antigen [K06751]
- 101420800: MHC class I antigen [K06751]
- 101421532: MHC class I antigen [K06751]
- 101422259: MHC class I antigen [K06751]
- 101422560: MHC class I antigen [K06751]
- 101422917: MHC class I antigen [K06751]
- 101424334: MHC class I antigen [K06751]
- 101424781: MHC class I antigen [K06751]
- 101426756: MHC class I antigen [K06751]
- 101427038: MHC class I antigen [K06751]
- 101427325: MHC class I antigen [K06751]
- 101428513: MHC class I antigen [K06751]
- 101428809: MHC class I antigen [K06751]
- 101430113: MHC class I antigen [K06751]
- 101430252: MHC class I antigen [K06751]
- 101432034: MHC class I antigen [K06751]
- 101432742: MHC class I antigen [K06751]
- 101435448: MHC class I antigen [K06751]
- 101435675: MHC class I antigen [K06751]
- 101437850: MHC class I antigen [K06751]
- 101438484: MHC class I antigen [K06751]
- 101439095: MHC class I antigen [K06751]
- 101439136: MHC class I antigen [K06751]
- 101439564: MHC class I antigen [K06751]
- 101441690: MHC class I antigen [K06751]
- 101442251: MHC class I antigen [K06751]
- 101442557: MHC class I antigen [K06751]
- 101442654: MHC class I antigen [K06751]
- 101442691: MHC class I antigen [K06751]
- 101442840: MHC class I antigen [K06751]
- 101444673: MHC class I antigen [K06751]
- 101444704: MHC class I antigen [K06751]
- 101445227: MHC class I antigen [K06751]
- 101446223: MHC class I antigen [K06751]
- 101447227: MHC class I antigen [K06751]
- 105744147: MHC class I antigen [K06751]
- 111758663: MHC class I antigen [K06751]
- 101415145: MHC class II antigen [K06752]
- 101415573: MHC class II antigen [K06752]
- 101417015: MHC class II antigen [K06752]
- 101417743: MHC class II antigen [K06752]
- 101421271: MHC class II antigen [K06752]
- 101421706: MHC class II antigen [K06752]
- 101433781: MHC class II antigen [K06752]
- 101435501: MHC class II antigen [K06752]
- 101435917: MHC class II antigen [K06752]
- 101436345: MHC class II antigen [K06752]
- 101437028: MHC class II antigen [K06752]
- 101437751: MHC class II antigen [K06752]
- 101438478: MHC class II antigen [K06752]
- 101440773: MHC class II antigen [K06752]
- 101443412: MHC class II antigen [K06752]
- 101423469: putative V-set and immunoglobulin domain-containing-like protein IGHV4OR15-8 [K06856]
- IKBKB (101411204): inhibitor of nuclear factor kappa-B kinase subunit beta isoform X1 [K07209; EC 2.7.11.10]
- IKBKG (101439489): NF-kappa-B essential modulator isoform X1 [K07210]
- IKBKE (101413159): inhibitor of nuclear factor kappa-B kinase subunit epsilon isoform X1 [K07211; EC 2.7.11.10]
- BTK (101426005): tyrosine-protein kinase BTK [K07370; EC 2.7.10.2]
- BLNK (101442155): B-cell linker protein [K07371]
- VIM (101444649): vimentin [K07606]
- B2M (101436907): beta-2-microglobulin [K08055]
- PDIA3 (101428219): protein disulfide-isomerase A3 [K08056; EC 5.3.4.1]
- CALR (101426244): calreticulin [K08057]
- 101439276: calreticulin [K08057]
- TAPBP (101429953): tapasin [K08058]
- CYCS (101413106): cytochrome c [K08738]
- 101413908: cytochrome c [K08738]
- 101416149: cytochrome c [K08738]
- 101433110: cytochrome c [K08738]
- 101442884: cytochrome c [K08738]
- 111759729: cytochrome c [K08738]
- 111763660: cytochrome c [K08738]
- 111764560: cytochrome c [K08738]
- RELB (101423520): transcription factor RelB [K09253]
- RUNX3 (101431585): runt-related transcription factor 3 [K09279]
- E2F2 (101414715): transcription factor E2F2 isoform X1 [K09389]
- IRF7 (101422123): interferon regulatory factor 7 [K09447]
- TRAF5 (101434084): LOW QUALITY PROTEIN: TNF receptor-associated factor 5 [K09849]
- DDB2 (101412187): LOW QUALITY PROTEIN: DNA damage-binding protein 2 [K10140]
- CCND2 (101443494): G1/S-specific cyclin-D2 [K10151]
- CCND3 (101427751): G1/S-specific cyclin-D3 isoform X1 [K10152]
- TLR2 (101421345): toll-like receptor 2 [K10159]
- NEDD4 (101420729): E3 ubiquitin-protein ligase NEDD4 [K10591; EC 2.3.2.26]
- JAK1 (101432776): LOW QUALITY PROTEIN: tyrosine-protein kinase JAK1 [K11217; EC 2.7.10.2]
- JAK3 (101430345): Janus kinase 3 [K11218; EC 2.7.10.2]
- TYK2 (101428688): LOW QUALITY PROTEIN: non-receptor tyrosine-protein kinase TYK2 [K11219; EC 2.7.10.2]
- STAT1 (101436399): signal transducer and activator of transcription 1-alpha/beta [K11220]
- STAT2 (101423495): signal transducer and activator of transcription 2 [K11221]
- SIN3A (101440707): LOW QUALITY PROTEIN: paired amphipathic helix protein Sin3a [K11644]
- USP7 (101412053): LOW QUALITY PROTEIN: ubiquitin carboxyl-terminal hydrolase 7 [K11838; EC 3.4.19.12]
- TNFAIP3 (101441990): tumor necrosis factor alpha-induced protein 3 [K11859; EC 3.4.19.12]
- ISG15 (101444780): ubiquitin-like protein ISG15 [K12159]
- RIGI (101411955): LOW QUALITY PROTEIN: probable ATP-dependent RNA helicase DDX58 [K12646; EC 5.6.2.6]
- 101422140: mitochondrial antiviral-signaling protein [K12648]
- CXCL10 (101435416): C-X-C motif chemokine 10 [K12671]
- BAK1 (101426878): bcl-2 homologous antagonist/killer [K14021]
- OAS1 (101434635): 2'-5'-oligoadenylate synthase 1 [K14216; EC 2.7.7.84]
- EIF2AK2 (101427484): interferon-induced, double-stranded RNA-activated protein kinase [K16195; EC 2.7.11.1]
- BCL2L11 (101435889): bcl-2-like protein 11 isoform X1 [K16341]
- SAP30L (101436212): histone deacetylase complex subunit SAP30L [K19202]
- SAP30 (101439347): histone deacetylase complex subunit SAP30 [K19202]
- TAPBPL (101437032): tapasin-related protein [K28445]
